L-methionine biosynthesis via de novo pathway in Pandoraea thiooxydans

Class: Amino-acid biosynthesis. Proteins placed by automatic annotation (unreviewed entries).

Sub-pathway: L-homoserine from L-aspartate
Step 1 of 3: aspartate kinase (EC 2.7.2.4). Genes: ABW99_09995 (A0A0G3ET51)
  L-aspartate + ATP = 4-phospho-L-aspartate + ADP [RHEA:23776]
Step 2 of 3: aspartate-semialdehyde dehydrogenase (EC 1.2.1.11). Genes: asd (ABW99_10130, A0A0G3EUZ5)
  L-aspartate 4-semialdehyde + phosphate + NADP(+) = 4-phospho-L-aspartate + NADPH + H(+) [RHEA:24284]

Sub-pathway: O-succinyl-L-homoserine from L-homoserine
Step 1 of 1: homoserine O-succinyltransferase (EC 2.3.1.46). Genes: metX (ABW99_16170, A0A0G3EXS0)
  L-homoserine + succinyl-CoA = O-succinyl-L-homoserine + CoA [RHEA:22008]

Sub-pathway: L-homocysteine from O-succinyl-L-homoserine
Step 1 of 1. Genes: metZ (ABW99_10070, A0A0G3ENG7)
  O-succinyl-L-homoserine + hydrogen sulfide = L-homocysteine + succinate [RHEA:27826]

Sub-pathway: L-methionine from L-homocysteine (MetE route)
Step 1 of 1: 5-methyltetrahydropteroyltriglutamate--homocysteine S-methyltransferase (EC 2.1.1.14). Genes: metE (ABW99_11660, A0A0G3ENW8)
  5-methyltetrahydropteroyltri-L-glutamate + L-homocysteine = tetrahydropteroyltri-L-glutamate + L-methionine [RHEA:21196]

Sub-pathway: L-methionine from L-homocysteine (MetH route)
Step 1 of 1: methionine synthase (EC 2.1.1.13). Genes: ABW99_14800 (A0A0G3EWY1)
  (6S)-5-methyl-5,6,7,8-tetrahydrofolate + L-homocysteine = (6S)-5,6,7,8-tetrahydrofolate + L-methionine [RHEA:11172]

Not placed at a step:
Other members. Genes: ABW99_17025 (A0A0G3ERR6), ABW99_08625 (A0A0G3EU68)
